Cytoskeleton organisation > microtubular network > microtubule Tubulin heterodimer formation > Augmin gamma-Tubulin Ring Complex recruiting complex > component AUG6
Marchantia polymorpha, MapMan bin assignment (MapMan store resource 538)

Identifier: 20.1.2.2.6
Parent bin: Cytoskeleton organisation > microtubular network > microtubule Tubulin heterodimer formation > Augmin gamma-Tubulin Ring Complex recruiting complex

Genes assigned to this bin (1):
- mapoly0032s0042
